# Biosynthesis of various plant secondary metabolites - Corynebacterium hindlerae
KEGG pathway chin00999
Organism: Corynebacterium hindlerae (Prokaryotes > Bacteria > Actinomycetota > Corynebacterium)
The steps and any description are KEGG's general ones. This genome's genes are matched to them by orthology.
Class: Metabolism > Biosynthesis of other secondary metabolites

## Reactions
* L-Methionine => S-Adenosyl-L-methionine. Orthophosphate + Diphosphate + S-Adenosyl-L-methionine <=> ATP + L-Methionine + H2O (R00177, EC 2.5.1.6). Catalysed by S-adenosylmethionine synthetase: J5O04_07770.
* 3-Dehydroshikimate => 3,5-Dehydroshikimate. 3-Dehydroshikimate + NADP+ <=> 3,5-Dehydroshikimate + NADPH + H+ (R12885, EC 1.1.1.25). Catalysed by shikimate dehydrogenase: J5O04_09660.
